UMP biosynthesis via salvage pathway in Acetoanaerobium sticklandii DSM 519

Class: Pyrimidine metabolism. Proteins placed by automatic annotation (unreviewed entries).

Sub-pathway: UMP from uracil
Step 1 of 1: uracil phosphoribosyltransferase (EC 2.4.2.9). Genes: upp (CLOST_2128, E3PTP4)
  UMP + diphosphate = 5-phospho-alpha-D-ribose 1-diphosphate + uracil [RHEA:13017]

Sub-pathway: UMP from uridine
Step 1 of 1: uridine/cytidine kinase (EC 2.7.1.48). Genes: udk (CLOST_1608, E3PS74)
  uridine + ATP = UMP + ADP + H(+) [RHEA:16825]
  cytidine + ATP = CMP + ADP + H(+) [RHEA:24674]
